MapMan bin: Cell wall organisation > callose > callose synthase
Species: Spirodela polyrhiza
Database: MapMan bin assignment (PLAZA 5.0)
Identifier: 21.7.1
Parent bin: Cell wall organisation > callose

Genes assigned to this bin (8):
Spipo14G0025400, Spipo16G0026500, Spipo17G0034000, Spipo19G0037100, Spipo26G0024600, Spipo28G0010600, Spipo3G0080300, Spipo8G0070900
